ERLEC1: predicted functional interactions
Reactome functional interaction network. Organism: Homo sapiens.

ERLEC1 has a predicted functional interaction (classifier score) with ATF6 (0.90), ATF6B (0.89), EDEM1 (0.93), EDEM3 (0.89), HSPA5 (0.94), OS9 (0.89), UBE2G2 (0.89).